One subsystem of EMBL GEMs Amycolatopsis mediterranei U32, a genome-scale metabolic model of Amycolatopsis mediterranei U32: 132 reactions and 143 genes.
The model file names no subsystems; reactions are grouped by the subsystem or pathway that their identifiers have in BiGG, VMH, KEGG or MetaCyc, so a group may be only a fragment of its pathway.

1. Acyl-carrier protein synthase, EC 2.7.8.7
   Apoprotein + CoA => Acyl carrier protein + H+ + Adenosine 3',5'-bisphosphate  (cytosol)
   Genes: YP_003765809.1 or YP_003770501.1

2. 4-amino-4-deoxychorismate synthase, EC 2.6.1.85
   Chorismate + L-Glutamine => 4-amino-4-deoxychorismate + L-Glutamate  (cytosol)
   Genes: YP_003762273.1 and YP_003770356.1

3. 4-aminobenzoate synthase, EC 4.1.3.38
   4-amino-4-deoxychorismate => 4-Aminobenzoate + H+ + Pyruvate  (cytosol)
   Genes: YP_003764912.1 or YP_003771110.1

4. Dihydropteroate synthase, EC 2.5.1.15
   4-Aminobenzoate + 6-hydroxymethyl-dihydropterin pyrophosphate => Dihydropteroate + Diphosphate  (cytosol)
   Genes: YP_003766061.1 or YP_003769326.1 or YP_003770841.1

5. Dihydrofolate synthase, EC 6.3.2.17
   ATP + Dihydropteroate + L-Glutamate => ADP + 7,8-Dihydrofolate + H+ + Phosphate  (cytosol)
   Genes: YP_003768846.1 or YP_003769432.1

6. Dihydrofolate reductase, EC 1.5.1.3
   7,8-Dihydrofolate + H+ + NADPH <=> NADP+ + 5,6,7,8-Tetrahydrofolate  (cytosol)
   Genes: YP_003766287.1

7. 1-deoxy-D-xylulose 5-phosphate synthase, EC 2.2.1.7
   Glyceraldehyde 3-phosphate + H+ + Pyruvate => CO2 + 1-deoxy-D-xylulose 5-phosphate  (cytosol)
   Genes: YP_003764815.1

8. 1-deoxy-D-xylulose reductoisomerase, EC 1.1.1.267
   1-deoxy-D-xylulose 5-phosphate + H+ + NADPH => 2-C-methyl-D-erythritol 4-phosphate + NADP+  (cytosol)
   Genes: YP_003764245.1

9. 2-C-methyl-D-erythritol 4-phosphate cytidylyltransferase, EC 2.7.7.60
   2-C-methyl-D-erythritol 4-phosphate + CTP + H+ => 4-(cytidine 5'-diphospho)-2-C-methyl-D-erythritol + Diphosphate  (cytosol)
   Genes: YP_003764386.1 or YP_003770776.1

10. 4-(cytidine 5'-diphospho)-2-C-methyl-D-erythritol kinase, EC 2.7.1.148
   4-(cytidine 5'-diphospho)-2-C-methyl-D-erythritol + ATP => 2-phospho-4-(cytidine 5'-diphospho)-2-C-methyl-D-erythritol + ADP + H+  (cytosol)
   Genes: YP_003770346.1

11. 2-C-methyl-D-erythritol 2,4-cyclodiphosphate synthase, EC 4.6.1.12
   2-phospho-4-(cytidine 5'-diphospho)-2-C-methyl-D-erythritol => 2-C-methyl-D-erythritol 2,4-cyclodiphosphate + CMP  (cytosol)
   Genes: YP_003770777.1

12. 2C-methyl-D-erythritol 2,4 cyclodiphosphate dehydratase
   2-C-methyl-D-erythritol 2,4-cyclodiphosphate + NADH => 1-hydroxy-2-methyl-2-(E)-butenyl 4-diphosphate + H2O + NAD+  (cytosol)
   Genes: YP_003764247.1

13. 1-hydroxy-2-methyl-2-(E)-butenyl 4-diphosphate reductase (dmpp), EC 1.17.1.2
   H+ + 1-hydroxy-2-methyl-2-(E)-butenyl 4-diphosphate + NADH => Dimethylallyl diphosphate + H2O + NAD+  (cytosol)
   Genes: YP_003768266.1 or YP_003770159.1

14. Dimethylallyltranstransferase, EC 2.5.1.1
   Dimethylallyl diphosphate + Isopentenyl diphosphate => Geranyl diphosphate + Diphosphate  (cytosol)
   Genes: YP_003763733.1

15. Geranyltranstransferase, EC 2.5.1.10
   Geranyl diphosphate + Isopentenyl diphosphate => Farnesyl diphosphate + Diphosphate  (cytosol)
   Genes: YP_003764521.1 or YP_003770180.1

16. Octaprenyl pyrophosphate synthase, EC 2.5.1.90
   Farnesyl diphosphate + 5 Isopentenyl diphosphate => All-trans-Octaprenyl diphosphate + 5 Diphosphate  (cytosol)

17. 1,4-dihydroxy-2-naphthoate octaprenyltransferase
   1,4-Dihydroxy-2-naphthoate + All-trans-Octaprenyl diphosphate => 2-Demethylmenaquinone 8 + CO2 + H+ + Diphosphate  (cytosol)
   Genes: YP_003762729.1

18. S-adenosylmethione:2-demethylmenaquinone methyltransferase
   2-Demethylmenaquinone 8 + S-Adenosyl-L-methionine => S-Adenosyl-L-homocysteine + H+ + Menaquinone 8  (cytosol)
   Genes: YP_003765956.1

19. Isopentenyl-diphosphate D-isomerase, EC 5.3.3.2
   Isopentenyl diphosphate <=> Dimethylallyl diphosphate  (cytosol)
   Genes: YP_003767065.1 or YP_003771090.1

20. 1-hydroxy-2-methyl-2-(E)-butenyl 4-diphosphate reductase (ipdp), EC 1.17.1.2
   H+ + 1-hydroxy-2-methyl-2-(E)-butenyl 4-diphosphate + NADH => H2O + Isopentenyl diphosphate + NAD+  (cytosol)
   Genes: YP_003768266.1 or YP_003770159.1

21. Pyridoxine 5'-phosphate synthase
   1-deoxy-D-xylulose 5-phosphate + NAD+ + O-Phospho-4-hydroxy-L-threonine => CO2 + H+ + 2 H2O + NADH + Pyridoxine 5'-phosphate + Phosphate  (cytosol)
   Genes: YP_003764538.1

22. Pyridoxine 5'-phosphate oxidase, EC 1.4.3.5
   O2 + Pyridoxine 5'-phosphate => Hydrogen peroxide + Pyridoxal 5'-phosphate  (cytosol)
   Genes: YP_003762256.1 or YP_003762959.1 or YP_003770539.1

23. D-alanine transaminase
   D-Alanine + Pyridoxal 5'-phosphate => Pyridoxamine 5'-phosphate + Pyruvate  (cytosol)

24. Hypothetical enyme, EC 3.1.3.74
   H2O + Pyridoxamine 5'-phosphate => Phosphate + Pyridoxamine  (cytosol)
   Genes: YP_003770607.1

25. Pyridoxamine 5'-phosphate oxidase, EC 1.4.3.5
   H2O + O2 + Pyridoxamine 5'-phosphate => Hydrogen peroxide + Ammonium + Pyridoxal 5'-phosphate  (cytosol)
   Genes: YP_003762959.1 or YP_003770539.1

26. Pyridoxal 5-phosphate phosphatase, EC 3.1.3.74
   H2O + Pyridoxal 5'-phosphate => Phosphate + Pyridoxal  (cytosol)
   Genes: YP_003762446.1 or YP_003770607.1

27. Pyridoxal kinase, EC 2.7.1.35
   ATP + Pyridoxal => ADP + H+ + Pyridoxal 5'-phosphate  (cytosol)

28. Pyridoxine 5-phosphate phosphatase, EC 3.1.3.74
   H2O + Pyridoxine 5'-phosphate => Phosphate + Pyridoxine  (cytosol)
   Genes: YP_003762446.1 or YP_003770607.1

29. Thiazole phosphate synthesis
   ATP + L-Cysteine + 1-deoxy-D-xylulose 5-phosphate + L-Tyrosine => 4-Methyl-5-(2-phosphoethyl)-thiazole + L-Alanine + AMP + CO2 + H+ + H2O + Diphosphate + 4-Hydroxy-benzyl alcohol  (cytosol)
   Genes: YP_003770673.1 or YP_003770675.1

30. Thiamine-phosphate diphosphorylase, EC 2.5.1.3
   2-Methyl-4-amino-5-hydroxymethylpyrimidine diphosphate + 4-Methyl-5-(2-phosphoethyl)-thiazole + H+ => Diphosphate + Thiamin monophosphate  (cytosol)
   Genes: YP_003770676.1

31. Thiamine-phosphate kinase, EC 2.7.4.16
   ATP + Thiamin monophosphate => ADP + Thiamine diphosphate  (cytosol)
   Genes: YP_003763958.1 or YP_003768877.1

32. 2-oxoglutarate decarboxylase, EC 4.1.1.71
   2-Oxoglutarate + H+ + Thiamine diphosphate => CO2 + Succinate semialdehyde-thiamin diphosphate anion  (cytosol)
   Genes: YP_003762732.1

33. 2-succinyl-6-hydroxy-2,4-cyclohexadiene 1-carboxylate synthase
   Isochorismate + Succinate semialdehyde-thiamin diphosphate anion => 2-Succinyl-6-hydroxy-2,4-cyclohexadiene-1-carboxylate + Pyruvate + Thiamine diphosphate  (cytosol)
   Genes: YP_003762732.1

34. O-succinylbenzoate-CoA synthase, EC 4.2.1.113
   2-Succinyl-6-hydroxy-2,4-cyclohexadiene-1-carboxylate => H2O + O-Succinylbenzoate  (cytosol)
   Genes: YP_003765647.1 or YP_003770648.1

35. O-succinylbenzoate-CoA ligase, EC 6.2.1.26
   ATP + CoA + O-Succinylbenzoate => AMP + Diphosphate + O-Succinylbenzoyl-CoA  (cytosol)
   Genes: YP_003762730.1 or YP_003765292.1

36. Naphthoate synthase, EC 4.1.3.36
   O-Succinylbenzoyl-CoA => CoA + 1,4-Dihydroxy-2-naphthoate  (cytosol)
   Genes: YP_003762731.1

37. Thiamin pyrophosphatase, EC 3.6.1.15
   H2O + Thiamine diphosphate => H+ + Phosphate + Thiamin monophosphate  (cytosol)
   Genes: YP_003771437.1

38. Gamma-glutamylcysteine synthetase, EC 6.3.2.2
   ATP + L-Cysteine + L-Glutamate => ADP + Gamma-L-Glutamyl-L-cysteine + H+ + Phosphate  (cytosol)
   Genes: YP_003767132.1

39. Glutathione synthetase, EC 6.3.2.3
   ATP + Gamma-L-Glutamyl-L-cysteine + Glycine => ADP + Reduced glutathione + H+ + Phosphate  (cytosol)
   Genes: YP_003769389.1

40. Formaldehyde glutathione ligase (spontaneous), EC 4.4.1.22
   Formaldehyde + Reduced glutathione <=> Hydroxymethylglutathione  (cytosol)
   Genes: none (spontaneous)

41. Formaldehyde dehydrogenase, EC 1.1.1, 1.1.1.284
   Hydroxymethylglutathione + NAD+ <=> S-Formylglutathione + H+ + NADH  (cytosol)
   Genes: YP_003770489.1

42. S-Formylglutathione hydralase, EC 3.1.2.12
   S-Formylglutathione + H2O => Formate + Reduced glutathione + H+  (cytosol)
   Genes: YP_003766381.1 or YP_003766657.1

43. Glutathione oxidoreductase, EC 1.8.1.7
   Oxidized glutathione + H+ + NADPH <=> 2 Reduced glutathione + NADP+  (cytosol)
   Genes: YP_003764262.1

44. Glutamyl-tRNA synthetase, EC 6.1.1.24
   ATP + L-Glutamate + TRNA (Glu) => AMP + L-Glutamyl-tRNA(Glu) + Diphosphate  (cytosol)
   Genes: YP_003766314.1

45. Glutamyl-tRNA reductase, EC 1.2.1.70
   L-Glutamyl-tRNA(Glu) + H+ + NADPH => L-Glutamate 1-semialdehyde + NADP+ + TRNA (Glu)  (cytosol)
   Genes: YP_003762703.1

46. Glutamate-1-semialdehyde aminotransferase, EC 5.4.3.8
   L-Glutamate 1-semialdehyde <=> 5-Amino-4-oxopentanoate  (cytosol)
   Genes: YP_003762717.1 or YP_003762782.1

47. Porphobilinogen synthase, EC 4.2.1.24
   2 5-Amino-4-oxopentanoate => H+ + 2 H2O + Porphobilinogen  (cytosol)
   Genes: YP_003762708.1

48. Hydroxymethylbilane synthase, EC 4.3.1.8
   H2O + 4 Porphobilinogen => Hydroxymethylbilane + 4 Ammonium  (cytosol)
   Genes: YP_003762704.1

49. Uroporphyrinogen-III synthase, EC 4.2.1.75
   Hydroxymethylbilane => H2O + Uroporphyrinogen III  (cytosol)
   Genes: YP_003762705.1 or YP_003763348.1

50. Uroporphyrinogen methyltransferase, EC 2.1.1.107
   2 S-Adenosyl-L-methionine + Uroporphyrinogen III => 2 S-Adenosyl-L-homocysteine + Dihydrosirohydrochlorin + H+  (cytosol)
   Genes: YP_003763348.1 or YP_003767167.1

51. Sirohydrochlorin dehydrogenase (NAD), EC 1.3.1.76
   Dihydrosirohydrochlorin + NAD+ => H+ + NADH + Sirohydrochlorin  (cytosol)
   Genes: YP_003767167.1

52. Sirohydrochlorin ferrochelatase, EC 4.99.1.4
   Fe2+ + Sirohydrochlorin => 3 H+ + Siroheme  (cytosol)
   Genes: YP_003767167.1

53. SHCHD3
   Dihydrosirohydrochlorin + NAD+ => H+ + NADH + Sirohydrochlorin 2  (cytosol)
   Genes: YP_003767167.1

54. Uroporphyrinogen decarboxylase (uroporphyrinogen III), EC 4.1.1.37
   4 H+ + Uroporphyrinogen III => 4 CO2 + Coproporphyrinogen III  (cytosol)
   Genes: YP_003764840.1

55. Coproporphyrinogen oxidase (O2 required), EC 1.3.3.3
   Coproporphyrinogen III + 2 H+ + O2 => 2 CO2 + 2 H2O + Protoporphyrinogen IX  (cytosol)
   Genes: YP_003764985.1 or YP_003767273.1 or YP_003768782.1

56. Protoporphyrinogen oxidase (aerobic), EC 1.3.3.4
   1.5 O2 + Protoporphyrinogen IX => 3 H2O + Protoporphyrin  (cytosol)
   Genes: YP_003764841.1 or YP_003769896.1

57. Ferrochelatase, EC 4.99.1.1
   Fe2+ + Protoporphyrin => 2 H+ + Protoheme  (cytosol)
   Genes: YP_003767105.1

58. Oxygen Independent coproporphyrinogen-III oxidase, EC 1.3.99.22
   2 S-Adenosyl-L-methionine + Coproporphyrinogen III => 2 CO2 + 2 5'-Deoxyadenosine + 2 L-Methionine + Protoporphyrinogen IX  (cytosol)
   Genes: YP_003767273.1

59. 5'-deoxyadenosine nuclosidase
   5'-Deoxyadenosine + H2O => 5'-deoxyribose + Adenine  (cytosol)
   Genes: YP_003770284.1

60. O-Phospho-4-hydroxy-L-threonine:2-oxoglutarate aminotransferase, EC 2.6.1.52
   L-Glutamate + 2-Oxo-3-hydroxy-4-phosphobutanoate <=> 2-Oxoglutarate + O-Phospho-4-hydroxy-L-threonine  (cytosol)
   Genes: YP_003770558.1

61. 4-Hydroxy-L-threonine synthase, EC 4.2.3.1
   H2O + O-Phospho-4-hydroxy-L-threonine => 4-Hydroxy-L-threonine + Phosphate  (cytosol)
   Genes: YP_003769904.1

62. S-adenosylmethione:2-demthylmenaquinole methyltransferase (menaquinone 8), EC 2.1.1.163
   2-Demethylmenaquinol 8 + S-Adenosyl-L-methionine => S-Adenosyl-L-homocysteine + H+ + Menaquinol 8  (cytosol)
   Genes: YP_003765450.1 or YP_003765956.1 or YP_003766250.1

63. 5-amino-6-(5-phosphoribosylamino)uracil reductase, EC 1.1.1.193
   5-Amino-6-(5'-phosphoribosylamino)uracil + H+ + NADPH => 5-Amino-6-(5'-phosphoribitylamino)uracil + NADP+  (cytosol)
   Genes: YP_003764874.1

64. Pyrimidine phosphatase, EC 3.1.3.-
   5-Amino-6-(5'-phosphoribitylamino)uracil + H2O => 4-(1-D-Ribitylamino)-5-aminouracil + Phosphate  (cytosol)

65. Riboflavin synthase, EC 2.5.1.78
   4-(1-D-Ribitylamino)-5-aminouracil + 3,4-dihydroxy-2-butanone 4-phosphate => 6,7-Dimethyl-8-(1-D-ribityl)lumazine + 2 H2O + Phosphate  (cytosol)
   Genes: YP_003764969.1 and YP_003764971.1

66. Riboflavin synthase, EC 2.5.1.9
   2 6,7-Dimethyl-8-(1-D-ribityl)lumazine => 4-(1-D-Ribitylamino)-5-aminouracil + Riboflavin  (cytosol)
   Genes: YP_003764969.1 and YP_003764971.1

67. Riboflavin kinase, EC 2.7.1.26
   ATP + Riboflavin => ADP + FMN + H+  (cytosol)
   Genes: YP_003764712.1 or YP_003768458.1 or YP_003771371.1

68. FMN adenylyltransferase, EC 2.7.7.2
   ATP + FMN + H+ => FAD + Diphosphate  (cytosol)
   Genes: YP_003764712.1 or YP_003768458.1

69. FMN reductase, EC 1.5.1.42
   FMN + H+ + NADH => Reduced FMN + NAD+  (cytosol)
   Genes: YP_003763187.1 or YP_003763517.1 or YP_003770369.1 or YP_003771249.1

70. FMN reductase, EC 1.5.1.39
   FMN + H+ + NADPH => Reduced FMN + NADP+  (cytosol)
   Genes: YP_003763517.1 or YP_003770369.1 or YP_003771249.1

71. Aspartate 1-decarboxylase, EC 4.1.1.15
   L-Aspartate + H+ => Beta-Alanine + CO2  (cytosol)
   Genes: YP_003765211.1 or YP_003770832.1

72. Pantothenate synthase, EC 6.3.2.1
   Beta-Alanine + ATP + (R)-Pantoate => AMP + H+ + (R)-Pantothenate + Diphosphate  (cytosol)
   Genes: YP_003770833.1

73. Pantothenate kinase, EC 2.7.1.33
   ATP + (R)-Pantothenate => D-4'-Phosphopantothenate + ADP + H+  (cytosol)
   Genes: YP_003762404.1 or YP_003770831.1

74. Phosphopantothenate-cysteine ligase, EC 6.3.2.5
   D-4'-Phosphopantothenate + CTP + L-Cysteine => N-((R)-4-Phosphopantothenoyl)-L-cysteine + CMP + H+ + Diphosphate  (cytosol)
   Genes: YP_003764954.1

75. Phosphopantothenoylcysteine decarboxylase, EC 4.1.1.36
   N-((R)-4-Phosphopantothenoyl)-L-cysteine + H+ => CO2 + Pantetheine 4'-phosphate  (cytosol)
   Genes: YP_003764954.1

76. Pantetheine-phosphate adenylyltransferase, EC 2.7.7.3
   ATP + H+ + Pantetheine 4'-phosphate => Dephospho-CoA + Diphosphate  (cytosol)
   Genes: YP_003764002.1

77. Dephospho-CoA kinase, EC 2.7.1.24
   ATP + Dephospho-CoA => ADP + CoA + H+  (cytosol)
   Genes: YP_003768261.1

78. L-aspartate oxidase, EC 1.5.99
   L-Aspartate + Fumarate => H+ + Iminoaspartate + Succinate  (cytosol)
   Genes: YP_003764426.1

79. Quinolinate synthase, EC 2.5.1.72
   Dihydroxyacetone phosphate + Iminoaspartate => 2 H2O + Phosphate + Quinolinate  (cytosol)
   Genes: YP_003764425.1

80. Nicotinate-nucleotide diphosphorylase (carboxylating), EC 2.4.2.19
   2 H+ + 5-Phospho-alpha-D-ribose 1-diphosphate + Quinolinate => CO2 + Nicotinate D-ribonucleotide + Diphosphate  (cytosol)
   Genes: YP_003764427.1

81. Biotin synthase (ala-L producing)
   L-Cysteine + Dethiobiotin => L-Alanine + Biotin + 2 H+  (cytosol)
   Genes: YP_003764420.1

82. Biotin synthase, EC 2.8.1.6
   Dethiobiotin + 2 Sulfur <=> Biotin + Hydrogen sulfide  (cytosol)
   Genes: YP_003764420.1

83. Cobinamide adenyltransferase, EC 2.5.1.17
   ATP + Cobinamide + H+ <=> Adenosyl cobinamide + Inorganic triphosphate  (cytosol)
   Genes: YP_003769173.1

84. Cob(I)alamin adenosyltransferase, EC 2.5.1.17
   ATP + Cob(I)alamin + H+ <=> Adenosylcobalamin + Inorganic triphosphate  (cytosol)
   Genes: YP_003769173.1

85. Cobinamide adenyltransferase
   ATP + Cobinamide + H2O => Adenosyl cobinamide + Phosphate + Diphosphate  (cytosol)

86. Cob(I)alamin adenosyltransferase, EC 2.5.1.17
   ATP + Cob(I)alamin + H2O => Adenosylcobalamin + Phosphate + Diphosphate  (cytosol)

87. Chorismate pyruvate lyase, EC 4.1.3.40
   Chorismate => 4-Hydroxybenzoate + Pyruvate  (cytosol)

88. 3,4-Dihydroxy-2-butanone-4-phosphate synthase, EC 4.1.99.12
   D-Ribulose 5-phosphate => 3,4-dihydroxy-2-butanone 4-phosphate + Formate + H+  (cytosol)
   Genes: YP_003765529.1 or YP_003767420.1 or YP_003771184.1

89. 1-Deoxy-D-xylulose kinase, EC 2.7.1
   ATP + 1-deoxy-D-xylulose => ADP + 1-deoxy-D-xylulose 5-phosphate + H+  (cytosol)
   Genes: YP_003762961.1

90. Erythrose 4-phosphate dehydrogenase, EC 1.2.1.72
   D-Erythrose 4-phosphate + H2O + NAD+ <=> 4-Phospho-D-erythronate + 2 H+ + NADH  (cytosol)

91. Erythronate 4-phosphate (4per) dehydrogenase, EC 1.1.1.290
   4-Phospho-D-erythronate + NAD+ <=> H+ + NADH + 2-Oxo-3-hydroxy-4-phosphobutanoate  (cytosol)

92. FAD reductase, EC 1.5.1.45
   FAD + H+ + NADH => FADH2 + NAD+  (cytosol)
   Genes: YP_003769306.1 or YP_003771249.1

93. Fe(III) reduction
   FADH2 + 2 Fe3+ => FAD + 2 Fe2+ + 2 H+  (cytosol)
   Genes: YP_003771249.1

94. ISC [2Fe-2S] Synthesis II
   FADH2 + 2 Fe2+ + 2 IscS with bound sulfur + IscU with bound [2Fe-2S] cluster => FAD + 6 H+ + 2 IscS sulfur acceptor protein + IscU with two bound [2Fe-2S] clusters  (cytosol)
   Genes: YP_003763873.1 and YP_003765030.1

95. ISC Cysteine desulfuration
   L-Cysteine + IscS sulfur acceptor protein => L-Alanine + IscS with bound sulfur  (cytosol)
   Genes: YP_003763873.1

96. ISC [2Fe-2S] regeneration
   [2Fe-1S] desulfurated iron-sulfur cluster + IscS with bound sulfur + IscU scaffold protein => 4 H+ + IscS sulfur acceptor protein + IscU with bound [2Fe-2S] cluster  (cytosol)
   Genes: YP_003763873.1 and YP_003765030.1

97. ISC [2Fe-2S] Transfer
   4 H+ + IscU with bound [2Fe-2S] cluster => [2Fe-2S] iron-sulfur cluster + IscU scaffold protein  (cytosol)
   Genes: YP_003763873.1 and YP_003765030.1

98. Biotin synthase
   [2Fe-2S] iron-sulfur cluster + S-Adenosyl-L-methionine + Dethiobiotin => [2Fe-1S] desulfurated iron-sulfur cluster + Biotin + 5'-Deoxyadenosine + H+ + L-Methionine  (cytosol)

99. ISC [4Fe-4S] Reduction
   FADH2 + 2 H+ + IscU with two bound [2Fe-2S] clusters => FAD + IscU with bound [4Fe-4S] cluster  (cytosol)
   Genes: YP_003763873.1 and YP_003765030.1

100. ISC [4Fe-4S] Transfer
   4 H+ + IscU with bound [4Fe-4S] cluster => [4Fe-4S] iron-sulfur cluster + IscU scaffold protein  (cytosol)
   Genes: YP_003763873.1 and YP_003765030.1

101. Lipoate synthase
   [4Fe-4S] iron-sulfur cluster + 2 S-Adenosyl-L-methionine + H+ + NAD+ + Octanoate (protein bound) => [2Fe-2S] iron-sulfur cluster + 2 5'-Deoxyadenosine + 2 Fe2+ + Lipoate (protein bound) + 2 L-Methionine + NADH  (cytosol)
   Genes: YP_003764030.1

102. Glutathione hydralase (periplasmic), EC 3.4.19, 3.4.19.13
   Reduced glutathione + H2O => Cys-Gly + L-Glutamate  (periplasm)
   Genes: YP_003764960.1

103. GTP cyclohydrolase I, EC 3.5.4.16
   GTP + H2O => 2-Amino-4-hydroxy-6-(erythro-1,2,3-trihydroxypropyl)dihydropteridine triphosphate + Formate + H+  (cytosol)
   Genes: YP_003766557.1 or YP_003770842.1

104. Dihydroneopterin triphosphate pyrophosphatase, EC 3.6.1.67
   2-Amino-4-hydroxy-6-(erythro-1,2,3-trihydroxypropyl)dihydropteridine triphosphate + H2O => Dihydroneopterin monophosphate + H+ + Diphosphate  (cytosol)
   Genes: YP_003765199.1 or YP_003768661.1 or YP_003769235.1 or YP_003770864.1

105. Dihydroneopterin monophosphate dephosphorylase, EC 3.6.1.-
   Dihydroneopterin monophosphate + H2O => Dihydroneopterin + Phosphate  (cytosol)
   Genes: YP_003764647.1 or YP_003764965.1 or YP_003765199.1 or YP_003768661.1 or YP_003771437.1

106. Dihydroneopterin aldolase reversible, EC 4.1.2.25
   Dihydroneopterin <=> 6-hydroxymethyl dihydropterin + Glycolaldehyde  (cytosol)
   Genes: YP_003770840.1

107. 6-hydroxymethyl-dihydropterin pyrophosphokinase, EC 2.7.6.3
   6-hydroxymethyl dihydropterin + ATP => 6-hydroxymethyl-dihydropterin pyrophosphate + AMP + H+  (cytosol)

108. GTP diphosphokinase, EC 2.7.6.5
   ATP + GTP => AMP + Guanosine 3'-diphosphate 5'-triphosphate + H+  (cytosol)
   Genes: YP_003765541.1 or YP_003767458.1

109. Guanosine 3'-diphosphate 5'-triphosphate 3'-diphosphatase, EC 3.1.7.2
   Guanosine 3'-diphosphate 5'-triphosphate + H2O => GTP + Diphosphate  (cytosol)
   Genes: YP_003770315.1

110. Guanosine-5'-triphosphate,3'-diphosphate diphosphatase, EC 3.6.1.40
   Guanosine 3'-diphosphate 5'-triphosphate + H2O => H+ + Phosphate + Guanosine 3',5'-bis(diphosphate)  (cytosol)
   Genes: YP_003762685.1

111. Guanosine-3',5'-bis(diphosphate) 3'-diphosphatase, EC 3.1.7.2
   H2O + Guanosine 3',5'-bis(diphosphate) => GDP + Diphosphate  (cytosol)
   Genes: YP_003770315.1

112. Hydroxymethylpyrimidine kinase (ATP), EC 2.7.1.49
   4-Amino-5-hydroxymethyl-2-methylpyrimidine + ATP => 4-Amino-2-methyl-5-phosphomethylpyrimidine + ADP + H+  (cytosol)
   Genes: YP_003770669.1

113. Phosphomethylpyrimidine kinase, EC 2.7.4.7
   4-Amino-2-methyl-5-phosphomethylpyrimidine + ATP => 2-Methyl-4-amino-5-hydroxymethylpyrimidine diphosphate + ADP  (cytosol)
   Genes: YP_003770669.1

114. 2-Methyl-4-amino-5-hydroxymethylpyrimidine diphosphatase
   2-Methyl-4-amino-5-hydroxymethylpyrimidine diphosphate + H2O => 4-Amino-2-methyl-5-phosphomethylpyrimidine + H+ + Phosphate  (cytosol)
   Genes: YP_003771437.1

115. Isochorismate synthase, EC 5.4.4.2
   Chorismate <=> Isochorismate  (cytosol)
   Genes: YP_003770502.1

116. Isochorismatase, EC 3.3.2.1
   H2O + Isochorismate => 2,3-Dihydro-2,3-dihydroxybenzoate + Pyruvate  (cytosol)

117. 2,3-dihydro-2,3-dihydroxybenzoate dehydrogenase, EC 1.3.1.28
   2,3-Dihydro-2,3-dihydroxybenzoate + NAD+ <=> 2,3-Dihydroxybenzoate + H+ + NADH  (cytosol)
   Genes: YP_003763178.1 or YP_003764158.1 or YP_003765754.1 or YP_003769052.1

118. 2,3-dihydroxybenzoate adenylate synthase, EC 2.7.7.58
   2,3-Dihydroxybenzoate + ATP + H+ => (2,3-Dihydroxybenzoyl)adenylate + Diphosphate  (cytosol)
   Genes: YP_003769077.1

119. Enterochelin synthase
   3 (2,3-Dihydroxybenzoyl)adenylate + 3 L-seryl-AMP => 6 AMP + Enterochelin + 9 H+  (cytosol)
   Genes: YP_003770074.1

120. Lipoyl(octanoyl) transferase
   H+ + Octanoyl-ACP (n-C8:0ACP) => Acyl carrier protein + Octanoate (protein bound)  (cytosol)
   Genes: YP_003764370.1

121. 3-methyl-2-oxobutanoate hydroxymethyltransferase, EC 2.1.2.11
   3-Methyl-2-oxobutanoate + H2O + 5,10-Methylenetetrahydrofolate => 2-Dehydropantoate + 5,6,7,8-Tetrahydrofolate  (cytosol)
   Genes: YP_003763426.1

122. 2-dehydropantoate 2-reductase, EC 1.1.1.169
   2-Dehydropantoate + H+ + NADPH => NADP+ + (R)-Pantoate  (cytosol)
   Genes: YP_003766748.1 or YP_003769387.1

123. NAD diphosphatase, EC 3.6.1.9
   H2O + NAD+ => AMP + 2 H+ + NMN  (cytosol)
   Genes: YP_003763369.1 or YP_003763882.1

124. Nicotinamide-nucleotide adenylyltransferase, EC 2.7.7.18
   ATP + H+ + NMN => NAD+ + Diphosphate  (cytosol)
   Genes: YP_003763317.1

125. NAD kinase, EC 2.7.1.23
   ATP + NAD+ => ADP + H+ + NADP+  (cytosol)
   Genes: YP_003766663.1 or YP_003766764.1 or YP_003768170.1

126. NAD nucleosidase, EC 3.5.1.-
   H2O + NAD+ => ADPribose + H+ + Nicotinamide  (cytosol)

127. Nicotinamidase, EC 3.5.1.19
   H2O + Nicotinamide => Nicotinate + Ammonium  (cytosol)
   Genes: YP_003769339.1 or YP_003769829.1

128. NAD synthase (nh3), EC 6.3.1.5
   ATP + Deamino-NAD+ + Ammonium => AMP + H+ + NAD+ + Diphosphate  (cytosol)
   Genes: YP_003763432.1

129. Octanoate non-lipoylated apo domain ligase
   ATP + H+ + Octanoate (n-C8:0) => AMP + Octanoate (protein bound) + Diphosphate  (cytosol)
   Genes: YP_003764301.1

130. Ribosylnicotinamide kinase, EC 2.7.1.22
   ATP + N Ribosylnicotinamide C11H15N2O5 => ADP + H+ + NMN  (cytosol)
   Genes: YP_003768648.1

131. (L-seryl)adenylate synthase
   ATP + H+ + L-Serine <=> Diphosphate + L-seryl-AMP  (cytosol)
   Genes: YP_003768374.1

132. Thiamine kinase, EC 2.7.1.89
   ATP + Thiamin => ADP + H+ + Thiamin monophosphate  (cytosol)
   Genes: YP_003769840.1

Genes: YP_003771437.1, YP_003769904.1, YP_003770284.1, YP_003765809.1, YP_003770501.1, YP_003764912.1, YP_003771110.1, YP_003762273.1, YP_003770356.1, YP_003765450.1, YP_003765956.1, YP_003766250.1, YP_003764874.1, YP_003765211.1, YP_003770832.1, YP_003764426.1, YP_003764420.1, YP_003769173.1, YP_003770346.1, YP_003764985.1, YP_003767273.1, YP_003768782.1, YP_003765529.1, YP_003767420.1, YP_003771184.1, YP_003763178.1, YP_003764158.1, YP_003765754.1, YP_003769052.1, YP_003769077.1, YP_003766287.1, YP_003768846.1, YP_003769432.1, YP_003762729.1, YP_003770840.1, YP_003766061.1, YP_003769326.1, YP_003770841.1, YP_003763733.1, YP_003768266.1, YP_003770159.1, YP_003764647.1, YP_003764965.1, YP_003765199.1, YP_003768661.1, YP_003769235.1, YP_003770864.1, YP_003768261.1, YP_003766748.1, YP_003769387.1, YP_003764245.1, YP_003764815.1, YP_003762961.1, YP_003770074.1, YP_003769306.1, YP_003771249.1, YP_003770489.1, YP_003767105.1, YP_003764712.1, YP_003768458.1, YP_003763187.1, YP_003763517.1, YP_003770369.1, YP_003762717.1, YP_003762782.1, YP_003770315.1, YP_003767132.1, YP_003762703.1, YP_003766314.1, YP_003764521.1, YP_003770180.1, YP_003764262.1, YP_003764960.1, YP_003769389.1, YP_003766557.1, YP_003770842.1, YP_003762685.1, YP_003765541.1, YP_003767458.1, YP_003762704.1, YP_003770669.1, YP_003770607.1, YP_003763873.1, YP_003765030.1, YP_003770502.1, YP_003767065.1, YP_003771090.1, YP_003764370.1, YP_003764030.1, YP_003764247.1, YP_003770777.1, YP_003764386.1, YP_003770776.1, YP_003763426.1, YP_003763369.1, YP_003763882.1, YP_003766663.1, YP_003766764.1, YP_003768170.1, YP_003763432.1, YP_003763317.1, YP_003769339.1, YP_003769829.1, YP_003764427.1, YP_003762731.1, YP_003764301.1, YP_003770558.1, YP_003762732.1, YP_003770833.1, YP_003762256.1, YP_003762959.1, YP_003770539.1, YP_003764538.1, YP_003762446.1, YP_003762404.1, YP_003770831.1, YP_003762708.1, YP_003764954.1, YP_003764841.1, YP_003769896.1, YP_003764002.1, YP_003764425.1, YP_003771371.1, YP_003764969.1, YP_003764971.1, YP_003768648.1, YP_003768374.1, YP_003766381.1, YP_003766657.1, YP_003767167.1, YP_003762730.1, YP_003765292.1, YP_003765647.1, YP_003770648.1, YP_003770673.1, YP_003770675.1, YP_003769840.1, YP_003763958.1, YP_003768877.1, YP_003770676.1, YP_003763348.1, YP_003762705.1, YP_003764840.1

Subsystem: Cofactor and Prosthetic Group Biosynthesis